Fructan degradation in Capsella rubella

Organism: Capsella rubella. PlantSEED functional roles with their genes and reactions; genes were assigned by protein similarity to curated Arabidopsis enzymes.

Beta-fructofuranosidase, fructan exohydrolase (EC 3.2.1.80)
  genes: Carubv10002713m, Carubv10000634m, Carubv10008754m
  H2O + 1F-beta-D-Fructosylsucrose => Sucrose + beta-D-Fructose

Class: Carbohydrates

MetaCyc pathways covered: fructan degradation